L-tryptophan biosynthesis in Methylocaldum marinum

Class: Amino-acid biosynthesis. Proteins placed by automatic annotation (unreviewed entries).

Sub-pathway: L-tryptophan from chorismate
Step 1 of 5: anthranilate synthase (EC 4.1.3.27). Genes: trpE (sS8_2458, A0A250KRW7)
  chorismate + L-glutamine = anthranilate + pyruvate + L-glutamate + H(+) [RHEA:21732]
Step 2 of 5: anthranilate phosphoribosyltransferase (EC 2.4.2.18). Genes: trpD (sS8_2456, A0A250KRY8)
  N-(5-phospho-beta-D-ribosyl)anthranilate + diphosphate = 5-phospho-alpha-D-ribose 1-diphosphate + anthranilate [RHEA:11768]
Step 3 of 5: phosphoribosylanthranilate isomerase (EC 5.3.1.24). Genes: trpF (sS8_1039, A0A250KPU7)
  N-(5-phospho-beta-D-ribosyl)anthranilate = 1-(2-carboxyphenylamino)-1-deoxy-D-ribulose 5-phosphate [RHEA:21540]
Step 4 of 5: indole-3-glycerol-phosphate synthase (EC 4.1.1.48). Genes: trpC (sS8_2455, A0A250KS25)
  1-(2-carboxyphenylamino)-1-deoxy-D-ribulose 5-phosphate + H(+) = (1S,2R)-1-C-(indol-3-yl)glycerol 3-phosphate + CO2 + H2O [RHEA:23476]
Step 5 of 5: tryptophan synthase (EC 4.2.1.20). Genes: trpB (sS8_1038, A0A250KMR4), trpA (sS8_1037, A0A250KT94)
  (1S,2R)-1-C-(indol-3-yl)glycerol 3-phosphate + L-serine = D-glyceraldehyde 3-phosphate + L-tryptophan + H2O [RHEA:10532]
